MapMan bin: Carbohydrate metabolism > trehalose metabolism > trehalose-6-phosphate phosphatase
Species: Medicago truncatula
Database: MapMan bin assignment (PLAZA 5.0)
Identifier: 3.3.2
Parent bin: Carbohydrate metabolism > trehalose metabolism

Genes assigned to this bin (8):
Medtr4g036090 Medtr8g090330 Medtr5g063080 Medtr8g027765 Medtr3g074180 Medtr3g008500 Medtr3g091010 Medtr4g101600
